Organism: Luteimonas yindakuii. Proteins placed by automatic annotation (unreviewed entries).

Member: preQ1 synthase (EC 1.7.1.13). Genes: queF (E4582_10500, A0A4Z1RK80)
  7-aminomethyl-7-carbaguanine + 2 NADP(+) = 7-cyano-7-carbaguanine + 2 NADPH + 3 H(+) [RHEA:13409]
Member: tRNA-guanosine(34) preQ1 transglycosylase (EC 2.4.2.29). Genes: tgt (E4582_05675, A0A4Z1RDR6)
  7-aminomethyl-7-carbaguanine + guanosine(34) in tRNA = 7-aminomethyl-7-carbaguanosine(34) in tRNA + guanine [RHEA:24104]
Member: S-adenosylmethionine:tRNA ribosyltransferase-isomerase (EC 2.4.99.17). Genes: queA (E4582_05680, A0A4Z1R3R8)
  7-aminomethyl-7-carbaguanosine(34) in tRNA + S-adenosyl-L-methionine = epoxyqueuosine(34) in tRNA + adenine + L-methionine + 2 H(+) [RHEA:32155]
Member: epoxyqueuosine reductase (EC 1.17.99.6). Genes: queG (E4582_05540, A0A4Z1RNH8)
  epoxyqueuosine(34) in tRNA + AH2 = queuosine(34) in tRNA + A + H2O [RHEA:32159]

Pathway: tRNA-queuosine biosynthesis (trna modification) in Luteimonas yindakuii.
